Organism: Halomonas aestuarii. Proteins placed by automatic annotation (unreviewed entries).

Member: glycine hydroxymethyltransferase (EC 2.1.2.1). Genes: glyA (BOX17_03710, A0A1J0VDN6)
  (6R)-5,10-methylene-5,6,7,8-tetrahydrofolate + glycine + H2O = (6S)-5,6,7,8-tetrahydrofolate + L-serine [RHEA:15481]
Member: methylenetetrahydrofolate reductase (NADH) (EC 1.5.1.54); methylenetetrahydrofolate reductase [NAD(P)H] (EC 1.5.1.20). Genes: BOX17_02045 (A0A1J0VCU5), BOX17_06405 (A0A1J0VF14)
  (6S)-5-methyl-5,6,7,8-tetrahydrofolate + NAD(+) = (6R)-5,10-methylene-5,6,7,8-tetrahydrofolate + NADH + H(+) [RHEA:19821]
Member: formate--tetrahydrofolate ligase (EC 6.3.4.3). Genes: fhs (BOX17_02065, A0A1J0VK65)
  (6S)-5,6,7,8-tetrahydrofolate + formate + ATP = (6R)-10-formyltetrahydrofolate + ADP + phosphate [RHEA:20221]
Member: methylenetetrahydrofolate dehydrogenase (NADP(+)) (EC 1.5.1.5); methenyltetrahydrofolate cyclohydrolase (EC 3.5.4.9). Genes: folD (BOX17_14945, A0A1J0VJE2)
  (6R)-5,10-methylene-5,6,7,8-tetrahydrofolate + NADP(+) = (6R)-5,10-methenyltetrahydrofolate + NADPH [RHEA:22812]
  (6R)-5,10-methenyltetrahydrofolate + H2O = (6R)-10-formyltetrahydrofolate + H(+) [RHEA:23700]

Pathway: tetrahydrofolate interconversion (one-carbon metabolism) in Halomonas aestuarii.
